# Fatty acid biosynthesis - Trypanosoma cruzi
KEGG pathway tcr00061
Organism: Trypanosoma cruzi (Eukaryotes > Protists > Euglenozoa > Kinetoplasts)
Derived from the reference map by orthology, which does not show that the pathway is active here.
Class: Metabolism > Lipid metabolism

[Reactions]
* Acetyl-[acyl-carrier protein] + Malonyl-[acyl-carrier protein] => Acetoacetyl-[acp]. Acetyl-[acyl-carrier protein] + Malonyl-[acyl-carrier protein] <=> Acetoacetyl-[acp] + CO2 + Acyl-carrier protein (R04355, EC 2.3.1.179). Catalysed by 3-oxoacyl-[acyl-carrier-protein] synthase II: 504157.20, 511109.120.
* Acetoacetyl-[acp] <=> (3R)-3-Hydroxybutanoyl-[acyl-carrier protein]. (3R)-3-Hydroxybutanoyl-[acyl-carrier protein] + NADP+ <=> Acetoacetyl-[acp] + NADPH + H+ (R04533, EC 1.1.1.100). Catalysed by 3-oxoacyl-[acyl-carrier protein] reductase: 511627.150.
* Butyryl-[acp] + Malonyl-[acyl-carrier protein] => 3-Oxohexanoyl-[acp]. Butyryl-[acp] + Malonyl-[acyl-carrier protein] <=> 3-Oxohexanoyl-[acp] + CO2 + Acyl-carrier protein (R04952, EC 2.3.1.179). Catalysed by 3-oxoacyl-[acyl-carrier-protein] synthase II: 504157.20, 511109.120.
* 3-Oxohexanoyl-[acp] <=> (3R)-3-Hydroxyhexanoyl-[acyl-carrier protein]. (3R)-3-Hydroxyhexanoyl-[acyl-carrier protein] + NADP+ <=> 3-Oxohexanoyl-[acp] + NADPH + H+ (R04953, EC 1.1.1.100). Catalysed by 3-oxoacyl-[acyl-carrier protein] reductase: 511627.150.
* Hexanoyl-[acp] + Malonyl-[acyl-carrier protein] => 3-Oxooctanoyl-[acp]. Hexanoyl-[acp] + Malonyl-[acyl-carrier protein] <=> 3-Oxooctanoyl-[acp] + CO2 + Acyl-carrier protein (R04957, EC 2.3.1.179). Catalysed by 3-oxoacyl-[acyl-carrier-protein] synthase II: 504157.20, 511109.120.
* 3-Oxooctanoyl-[acp] <=> (3R)-3-Hydroxyoctanoyl-[acyl-carrier protein]. (3R)-3-Hydroxyoctanoyl-[acyl-carrier protein] + NADP+ <=> 3-Oxooctanoyl-[acp] + NADPH + H+ (R04536, EC 1.1.1.100). Catalysed by 3-oxoacyl-[acyl-carrier protein] reductase: 511627.150.
* Octanoyl-[acp] + Malonyl-[acyl-carrier protein] => 3-Oxodecanoyl-[acp]. Octanoyl-[acp] + Malonyl-[acyl-carrier protein] <=> 3-Oxodecanoyl-[acp] + CO2 + Acyl-carrier protein (R04960, EC 2.3.1.179). Catalysed by 3-oxoacyl-[acyl-carrier-protein] synthase II: 504157.20, 511109.120.
* 3-Oxodecanoyl-[acp] <=> (3R)-3-Hydroxydecanoyl-[acyl-carrier protein]. (3R)-3-Hydroxydecanoyl-[acyl-carrier protein] + NADP+ <=> 3-Oxodecanoyl-[acp] + NADPH (R04534, EC 1.1.1.100). Catalysed by 3-oxoacyl-[acyl-carrier protein] reductase: 511627.150.
* Decanoyl-[acp] + Malonyl-[acyl-carrier protein] => 3-Oxododecanoyl-[acp]. Decanoyl-[acp] + Malonyl-[acyl-carrier protein] <=> 3-Oxododecanoyl-[acp] + CO2 + Acyl-carrier protein (R04963, EC 2.3.1.179). Catalysed by 3-oxoacyl-[acyl-carrier-protein] synthase II: 504157.20, 511109.120.
* 3-Oxododecanoyl-[acp] <=> (3R)-3-Hydroxydodecanoyl-[acyl-carrier protein]. (3R)-3-Hydroxydodecanoyl-[acyl-carrier protein] + NADP+ <=> 3-Oxododecanoyl-[acp] + NADPH + H+ (R04964, EC 1.1.1.100). Catalysed by 3-oxoacyl-[acyl-carrier protein] reductase: 511627.150.
* Dodecanoyl-[acyl-carrier protein] + Malonyl-[acyl-carrier protein] => 3-Oxotetradecanoyl-[acp]. Dodecanoyl-[acyl-carrier protein] + Malonyl-[acyl-carrier protein] <=> 3-Oxotetradecanoyl-[acp] + CO2 + Acyl-carrier protein (R04726, EC 2.3.1.179). Catalysed by 3-oxoacyl-[acyl-carrier-protein] synthase II: 504157.20, 511109.120.
* 3-Oxotetradecanoyl-[acp] <=> (3R)-3-Hydroxytetradecanoyl-[acyl-carrier protein]. (3R)-3-Hydroxytetradecanoyl-[acyl-carrier protein] + NADP+ <=> 3-Oxotetradecanoyl-[acp] + NADPH + H+ (R04566, EC 1.1.1.100). Catalysed by 3-oxoacyl-[acyl-carrier protein] reductase: 511627.150.
* Tetradecanoyl-[acp] + Malonyl-[acyl-carrier protein] => 3-Oxohexadecanoyl-[acp]. Tetradecanoyl-[acp] + Malonyl-[acyl-carrier protein] <=> 3-Oxohexadecanoyl-[acp] + CO2 + Acyl-carrier protein (R04968, EC 2.3.1.179). Catalysed by 3-oxoacyl-[acyl-carrier-protein] synthase II: 504157.20, 511109.120.
* 3-Oxohexadecanoyl-[acp] <=> (3R)-3-Hydroxypalmitoyl-[acyl-carrier protein]. (3R)-3-Hydroxypalmitoyl-[acyl-carrier protein] + NADP+ <=> 3-Oxohexadecanoyl-[acp] + NADPH + H+ (R04543, EC 1.1.1.100). Catalysed by 3-oxoacyl-[acyl-carrier protein] reductase: 511627.150.
* Acetyl-CoA <=> Malonyl-CoA. ATP + Acetyl-CoA + HCO3- <=> ADP + Orthophosphate + Malonyl-CoA (R00742, EC 6.4.1.2). Catalysed by acetyl-CoA carboxylase / biotin carboxylase 1: 508369.50.
* Hexadecanoic acid => Palmitoyl-CoA. ATP + Hexadecanoic acid + CoA <=> AMP + Palmitoyl-CoA + Diphosphate (R01280, EC 6.2.1.3). Catalysed by long-chain-fatty-acid---CoA ligase: 503575.50, 504089.40, 504177.10, 504177.20, 506261.10, 506829.100, 510151.10, 510943.33, 511581.10.
* Acyl-[acyl-carrier protein] + Malonyl-[acyl-carrier protein] => 3-Oxoacyl-[acyl-carrier protein]. Acyl-[acyl-carrier protein] + Malonyl-[acyl-carrier protein] <=> 3-Oxoacyl-[acyl-carrier protein] + CO2 + Acyl-carrier protein (R02768, EC 2.3.1.179). Catalysed by 3-oxoacyl-[acyl-carrier-protein] synthase II: 504157.20, 511109.120.
* 3-Oxoacyl-[acyl-carrier protein] <=> (3R)-3-Hydroxyacyl-[acyl-carrier protein]. (3R)-3-Hydroxyacyl-[acyl-carrier protein] + NADP+ <=> 3-Oxoacyl-[acyl-carrier protein] + NADPH + H+ (R02767, EC 1.1.1.100). Catalysed by 3-oxoacyl-[acyl-carrier protein] reductase: 511627.150.
* Hexadecanoyl-[acp] + Malonyl-[acyl-carrier protein] => 3-Oxostearoyl-[acp]. Hexadecanoyl-[acp] + Malonyl-[acyl-carrier protein] <=> 3-Oxostearoyl-[acp] + Acyl-carrier protein + CO2 (R07762, EC 2.3.1.179). Catalysed by 3-oxoacyl-[acyl-carrier-protein] synthase II: 504157.20, 511109.120.
* 3-Oxostearoyl-[acp] <=> (3R)-3-Hydroxyoctadecanoyl-[acyl-carrier protein]. 3-Oxostearoyl-[acp] + NADPH + H+ <=> (3R)-3-Hydroxyoctadecanoyl-[acyl-carrier protein] + NADP+ (R07763, EC 1.1.1.100). Catalysed by 3-oxoacyl-[acyl-carrier protein] reductase: 511627.150.
* Long-chain fatty acid => Long-chain acyl-CoA. ATP + Long-chain fatty acid + CoA <=> AMP + Diphosphate + Long-chain acyl-CoA (R00390, EC 6.2.1.3). Catalysed by long-chain-fatty-acid---CoA ligase: 503575.50, 504089.40, 504177.10, 504177.20, 506261.10, 506829.100, 510151.10, 510943.33, 511581.10.

[Other genes on the map]
* 511867.140: acyl carrier protein, mitochondrial precursor [K03955]

[Modules complete in this genome]
* beta-Oxidation, acyl-CoA synthesis (M00086)
